Organism: Oryza brachyantha
Source: MapMan bin assignment (PLAZA 5.0)

Coat protein I (COPI) coatomer machinery (19):
- LOC102711957 (coatomer subunit alpha-3)
- OB05G19280
- OB01G44990
- OB04G31920
- LOC102714776 (coatomer subunit beta-2)
- LOC107303418 (coatomer subunit beta'-2)
- LOC102707529 (coatomer subunit beta-1)
- LOC102708520 (coatomer subunit epsilon-2)
- LOC102712728 (coatomer subunit zeta-1)
- LOC102707870 (coatomer subunit delta-1-like)
- LOC102701330 (coatomer subunit delta-1)
- OB02G17550
- OB05G15080
- LOC102718987 (coatomer subunit zeta-2)
- LOC102700663 (coatomer subunit zeta-3-like)
- OB03G38700
- LOC102708780 (coatomer subunit gamma-1)
- LOC102718473 (coatomer subunit gamma-2)
- LOC102716286 (coatomer subunit beta'-2-like)

Protein cargo receptor activities (9):
- LOC102699294 (endoplasmic reticulum-Golgi intermediate compartment protein 3)
- LOC102706648 (endoplasmic reticulum-Golgi intermediate compartment protein 3-like)
- LOC102708263 (protein disulfide isomerase-like 5-4)
- LOC102708998 (endoplasmic reticulum-Golgi intermediate compartment protein 3-like)
- LOC102711238 (endoplasmic reticulum-Golgi intermediate compartment protein 3-like)
- LOC102713130 (ER lumen protein-retaining receptor)
- OB05G31140
- OB06G34720
- OB08G19110

Tethering (13):
- OB07G32360
- LOC102710541 (MAG2-interacting protein 2)
- LOC102720390 (conserved oligomeric Golgi complex subunit 8)
- OB03G47910
- LOC102712947 (centromere/kinetochore protein zw10 homolog)
- OB02G23610
- OB01G41800
- LOC102701514 (RINT1-like protein MAG2)
- LOC102705825 (conserved oligomeric Golgi complex subunit 7)
- LOC102710008 (conserved oligomeric Golgi complex subunit 6)
- OB08G24140
- LOC102717565 (sec1 family domain-containing protein MIP3)
- OB05G22480

MapMan bin: Vesicle trafficking > Golgi-ER retrograde trafficking
Identifier: 22.2
Parent bin: Vesicle trafficking
Child terms with annotated genes: Vesicle trafficking > Golgi-ER retrograde trafficking > Coat protein I (COPI) coatomer machinery (19); Vesicle trafficking > Golgi-ER retrograde trafficking > protein cargo receptor activities (9); Vesicle trafficking > Golgi-ER retrograde trafficking > vesicle tethering (13)
